Phosphatidylglycerol biosynthesis in Chelonia mydas

Class: Phospholipid metabolism. Proteins placed by automatic annotation (unreviewed entries).

Sub-pathway: phosphatidylglycerol from CDP-diacylglycerol
Step 1 of 2: CDP-diacylglycerol--glycerol-3-phosphate 1-phosphatidyltransferase (EC 2.7.8.5). Genes: UY3_10398 (M7B5M3)
  a CDP-1,2-diacyl-sn-glycerol + sn-glycerol 3-phosphate = a 1,2-diacyl-sn-glycero-3-phospho-(1'-sn-glycero-3'-phosphate) + CMP + H(+) [RHEA:12593]
